EMBL GEMs Caballeronia glebae: Nucleotides and nucleic acids
Organism: Caballeronia glebae
3 reactions and 3 genes.
The model file names no subsystems; reactions are grouped by the subsystem or pathway that their identifiers have in BiGG, VMH, KEGG or MetaCyc, so a group may be only a fragment of its pathway.

1. Deoxycytidine kinase (ADADir), EC 2.7.1.145, 2.7.1.213, 2.7.1.74
   ATP + Deoxycytidine -> ADP + DCMP + H+  (cytosol)

2. Deoxyinosine kinase (DINSK)
   ATP + Deoxyinosine -> ADP + DIMP  (cytosol)
   Genes: WP_086965472.1

3. Uricase (URIC), EC 1.7.3.3
   2 H2O + O2 + Urate -> Allantoin + CO2 + Hydrogen peroxide  (cytosol)
   Genes: WP_086971243.1 or WP_086971255.1